Protein lipoylation via exogenous pathway in Pseudocercospora fijiensis CIRAD86

Class: Protein modification. Proteins placed by automatic annotation (unreviewed entries).

Other members. Genes: MYCFIDRAFT_210740 (M2ZYC7)
